# Taurine and hypotaurine metabolism - Citrobacter enshiensis
KEGG pathway cens00430
Organism: Citrobacter enshiensis (Prokaryotes > Bacteria > Enterobacteria > Citrobacter)
Projected from a reference pathway through KEGG orthologs, so not all of it need apply to this organism.
Class: Metabolism > Metabolism of other amino acids

[Phosphate acetyltransferase-acetate kinase pathway, acetyl-CoA => acetate (module M00579, complete in this genome)]
1. Acetyl-CoA <=> Acetyl phosphate. Acetyl-CoA + Orthophosphate <=> CoA + Acetyl phosphate (R00230, EC 2.3.1.8). Catalysed by phosphate acetyltransferase: pta (P2W74_07330).
2. Acetyl phosphate <=> Acetate. ATP + Acetate <=> ADP + Acetyl phosphate (R00315, EC 2.7.2.1). Catalysed by acetate kinase: ackA (P2W74_07335).

[Further reactions]
Taurine => 5-L-Glutamyl-taurine. (5-L-Glutamyl)-peptide + Taurine <=> Peptide + 5-L-Glutamyl-taurine (R01687, EC 2.3.2.2). Catalysed by gamma-glutamyltranspeptidase / glutathione hydrolase: ggt (P2W74_01260).
Taurine => Aminoacetaldehyde + Sulfite. Taurine + 2-Oxoglutarate + Oxygen <=> Sulfite + Aminoacetaldehyde + Succinate + CO2 (R05320, EC 1.14.11.17). Catalysed by taurine dioxygenase: tauD (P2W74_17675).

[Modules complete in this genome]
Phosphate acetyltransferase-acetate kinase pathway, acetyl-CoA => acetate (M00579)
